Propanoate metabolism - Gilvimarinus japonicus
KEGG pathway gjp00640
Organism: Gilvimarinus japonicus (Prokaryotes > Bacteria > other Gammaproteobacteria > Gilvimarinus)
Projected from a reference pathway through KEGG orthologs, so not all of it need apply to this organism.
Only part of this genome's gene assignments is listed here.
Class: Metabolism > Carbohydrate metabolism

Reactions:
- Propenoyl-CoA <=> 3-Hydroxypropionyl-CoA. 3-Hydroxypropionyl-CoA <=> Propenoyl-CoA + H2O (R03045, EC 4.2.1.17). Catalysed by 3-hydroxyacyl-CoA dehydrogenase / enoyl-CoA hydratase / 3-hydroxybutyryl-CoA epimerase / enoyl-CoA isomerase: fadB (R50076_18280).
- (Z)-But-2-ene-1,2,3-tricarboxylate <=> (2S,3R)-3-Hydroxybutane-1,2,3-tricarboxylate. (2S,3R)-3-Hydroxybutane-1,2,3-tricarboxylate <=> (Z)-But-2-ene-1,2,3-tricarboxylate + H2O (R04425, EC 4.2.1.99). Catalysed by aconitate hydratase 2 / 2-methylisocitrate dehydratase: acnB (R50076_19450); aconitate hydratase A / 2-methylisocitrate dehydratase: acnA (R50076_00730).
- Propanoyl-CoA <=> Propionyladenylate. Propionyladenylate + CoA <=> AMP + Propanoyl-CoA (R00926, EC 6.2.1.1). Catalysed by acetyl-CoA synthetase: acs (R50076_04000).
- Propionyladenylate <=> Propanoate. ATP + Propanoate <=> Diphosphate + Propionyladenylate (R01354, EC 6.2.1.1). Catalysed by acetyl-CoA synthetase: acs.
- Enzyme N6-(dihydrolipoyl)lysine => Enzyme N6-(lipoyl)lysine. Enzyme N6-(dihydrolipoyl)lysine + NAD+ <=> Enzyme N6-(lipoyl)lysine + NADH + H+ (R07618, EC 1.8.1.4). Catalysed by dihydrolipoyl dehydrogenase: lpdA (R50076_20600).
- Acetyl-CoA => Malonyl-CoA. ATP + Acetyl-CoA + HCO3- <=> ADP + Orthophosphate + Malonyl-CoA (R00742, EC 6.4.1.2). Catalysed by acetyl-CoA carboxylase, biotin carboxylase subunit: accC (R50076_08150); acetyl-CoA carboxylase carboxyl transferase subunit beta: accD (R50076_14520); acetyl-CoA carboxylase biotin carboxyl carrier protein: accB (R50076_08160).
- Succinate <=> Succinyl-CoA. ATP + Succinate + CoA <=> ADP + Orthophosphate + Succinyl-CoA (R00405, EC 6.2.1.5). Catalysed by succinyl-CoA synthetase alpha subunit: sucD (R50076_20580); succinyl-CoA synthetase beta subunit: sucC (R50076_20590).
